A KEGG organism pathway
Organism: Gimesia aquarii (Prokaryotes > Bacteria > Planctomycetota > Gimesia)
Projected from a reference pathway through KEGG orthologs, so not all of it need apply to this organism.
Only part of this genome's gene assignments is listed here.

Reactions
* L-Tyrosine => L-Tyrosyl-tRNA(Tyr). ATP + L-Tyrosine + tRNA(Tyr) <=> AMP + Diphosphate + L-Tyrosyl-tRNA(Tyr) (R02918, EC 6.1.1.1). Catalysed by tyrosyl-tRNA synthetase: tyrS (V144x_52080).
* L-Alanine => L-Alanyl-tRNA. ATP + L-Alanine + tRNA(Ala) <=> AMP + Diphosphate + L-Alanyl-tRNA (R03038, EC 6.1.1.7). Catalysed by alanyl-tRNA synthetase: alaS (V144x_45320).
* L-Arginine => L-Arginyl-tRNA(Arg). ATP + L-Arginine + tRNA(Arg) <=> AMP + Diphosphate + L-Arginyl-tRNA(Arg) (R03646, EC 6.1.1.19). Catalysed by arginyl-tRNA synthetase: argS (V144x_18390).
* L-Asparagine => L-Asparaginyl-tRNA(Asn). ATP + L-Asparagine + tRNA(Asn) <=> AMP + Diphosphate + L-Asparaginyl-tRNA(Asn) (R03648, EC 6.1.1.22). Catalysed by asparaginyl-tRNA synthetase: asnS (V144x_01630).
* L-Asparaginyl-tRNA(Asn) => L-Aspartyl-tRNA(Asn). L-Asparaginyl-tRNA(Asn) + L-Glutamate + Orthophosphate + ADP <=> L-Aspartyl-tRNA(Asn) + L-Glutamine + ATP + H2O (R04212, EC 6.3.5.6). Catalysed by aspartyl-tRNA(Asn)/glutamyl-tRNA(Gln) amidotransferase subunit A: gatA_4 (V144x_46050); aspartyl-tRNA(Asn)/glutamyl-tRNA(Gln) amidotransferase subunit B: gatB (V144x_46060); aspartyl-tRNA(Asn)/glutamyl-tRNA(Gln) amidotransferase subunit C: gatC (V144x_46040).
* L-Cysteine => L-Cysteinyl-tRNA(Cys). ATP + L-Cysteine + tRNA(Cys) <=> AMP + Diphosphate + L-Cysteinyl-tRNA(Cys) (R03650, EC 6.1.1.16). Catalysed by cysteinyl-tRNA synthetase: cysS (V144x_48350).
* L-Glutamine => Glutaminyl-tRNA. ATP + L-Glutamine + tRNA(Gln) <=> AMP + Diphosphate + Glutaminyl-tRNA (R03652, EC 6.1.1.18). Catalysed by glutaminyl-tRNA synthetase: glnS (V144x_48590).
* Glutaminyl-tRNA => L-Glutamyl-tRNA(Gln). Glutaminyl-tRNA + L-Glutamate + Orthophosphate + ADP <=> L-Glutamyl-tRNA(Gln) + L-Glutamine + ATP + H2O (R03905, EC 6.3.5.7). Catalysed by aspartyl-tRNA(Asn)/glutamyl-tRNA(Gln) amidotransferase subunit A: gatA_4; aspartyl-tRNA(Asn)/glutamyl-tRNA(Gln) amidotransferase subunit B: gatB; aspartyl-tRNA(Asn)/glutamyl-tRNA(Gln) amidotransferase subunit C: gatC.
* Glycine => Glycyl-tRNA(Gly). ATP + Glycine + tRNA(Gly) <=> AMP + Diphosphate + Glycyl-tRNA(Gly) (R03654, EC 6.1.1.14). Catalysed by glycyl-tRNA synthetase: glyQS (V144x_36580).
* L-Histidine => L-Histidyl-tRNA(His). ATP + L-Histidine + tRNA(His) <=> AMP + Diphosphate + L-Histidyl-tRNA(His) (R03655, EC 6.1.1.21). Catalysed by histidyl-tRNA synthetase: hisS (V144x_33800).
* L-Isoleucine => L-Isoleucyl-tRNA(Ile). ATP + L-Isoleucine + tRNA(Ile) <=> AMP + Diphosphate + L-Isoleucyl-tRNA(Ile) (R03656, EC 6.1.1.5). Catalysed by isoleucyl-tRNA synthetase: ileS (V144x_36240).
* L-Leucine => L-Leucyl-tRNA. ATP + L-Leucine + tRNA(Leu) <=> AMP + Diphosphate + L-Leucyl-tRNA (R03657, EC 6.1.1.4). Catalysed by leucyl-tRNA synthetase: leuS (V144x_53490).
* L-Lysine => L-Lysyl-tRNA. ATP + L-Lysine + tRNA(Lys) <=> AMP + Diphosphate + L-Lysyl-tRNA (R03658, EC 6.1.1.6). Catalysed by lysyl-tRNA synthetase, class II: lysS (V144x_56120).
* L-Methionine => L-Methionyl-tRNA. ATP + L-Methionine + tRNA(Met) <=> AMP + Diphosphate + L-Methionyl-tRNA (R03659, EC 6.1.1.10). Catalysed by methionyl-tRNA synthetase: metG (V144x_03510).
* L-Methionyl-tRNA + 10-Formyltetrahydrofolate <=> Tetrahydrofolate + N-Formylmethionyl-tRNA (R03940, EC 2.1.2.9). Catalysed by methionyl-tRNA formyltransferase: fmt_1 (V144x_11700).
* L-Phenylalanine => L-Phenylalanyl-tRNA(Phe). ATP + L-Phenylalanine + tRNA(Phe) <=> AMP + Diphosphate + L-Phenylalanyl-tRNA(Phe) (R03660, EC 6.1.1.20). Catalysed by phenylalanyl-tRNA synthetase alpha chain: pheS (V144x_41670); phenylalanyl-tRNA synthetase beta chain: pheT (V144x_41660).
* L-Proline => L-Prolyl-tRNA(Pro). ATP + L-Proline + tRNA(Pro) <=> AMP + Diphosphate + L-Prolyl-tRNA(Pro) (R03661, EC 6.1.1.15). Catalysed by prolyl-tRNA synthetase: proS (V144x_45040).
* L-Serine => L-Seryl-tRNA(Ser). ATP + L-Serine + tRNA(Ser) <=> AMP + Diphosphate + L-Seryl-tRNA(Ser) (R03662, EC 6.1.1.11). Catalysed by seryl-tRNA synthetase: serS (V144x_14190).
* L-Threonine => L-Threonyl-tRNA(Thr). ATP + L-Threonine + tRNA(Thr) <=> AMP + Diphosphate + L-Threonyl-tRNA(Thr) (R03663, EC 6.1.1.3). Catalysed by threonyl-tRNA synthetase: thrS (V144x_18810).
* L-Tryptophan => L-Tryptophanyl-tRNA(Trp). ATP + L-Tryptophan + tRNA(Trp) <=> AMP + Diphosphate + L-Tryptophanyl-tRNA(Trp) (R03664, EC 6.1.1.2). Catalysed by tryptophanyl-tRNA synthetase: trpS (V144x_20460).
* L-Valine => L-Valyl-tRNA(Val). ATP + L-Valine + tRNA(Val) <=> AMP + Diphosphate + L-Valyl-tRNA(Val) (R03665, EC 6.1.1.9). Catalysed by valyl-tRNA synthetase: valS (V144x_38490).
* L-Aspartate => L-Aspartyl-tRNA(Asp). tRNA(Asp) + L-Aspartate + ATP <=> L-Aspartyl-tRNA(Asp) + Diphosphate + AMP (R05577, EC 6.1.1.12). Catalysed by aspartyl-tRNA synthetase: aspS (V144x_56870).
* L-Glutamate => L-Glutamyl-tRNA(Glu). tRNA(Glu) + L-Glutamate + ATP <=> L-Glutamyl-tRNA(Glu) + Diphosphate + AMP (R05578, EC 6.1.1.17). Catalysed by glutamyl-tRNA synthetase: gltX (V144x_48600).
* L-Serine => L-Seryl-tRNA(Sec). ATP + L-Serine + tRNA(Sec) <=> AMP + Diphosphate + L-Seryl-tRNA(Sec) (R08218, EC 6.1.1.11). Catalysed by seryl-tRNA synthetase: serS.

Other genes on the map
* V144x_05370: tRNA-Tyr [K14236]

This pathway is Aminoacyl-tRNA biosynthesis - Gimesia aquarii.
KEGG pathway gaw00970
Class: Genetic Information Processing > Translation
